Lipoprotein biosynthesis (diacylglyceryl transfer) in Corynebacterium kalinowskii

Class: Protein modification. Proteins placed by automatic annotation (unreviewed entries).

Member: phosphatidylglycerol--prolipoprotein diacylglyceryl transferase (EC 2.5.1.145). Genes: lgt (CKALI_07335, A0A6B8VH53)
  L-cysteinyl-[prolipoprotein] + a 1,2-diacyl-sn-glycero-3-phospho-(1'-sn-glycerol) = an S-1,2-diacyl-sn-glyceryl-L-cysteinyl-[prolipoprotein] + sn-glycerol 1-phosphate + H(+) [RHEA:56712]
